Thiamine metabolism in unclassified Anaerotruncus (metagenomic species pangenome msp_0962)
Subsystem of Gut microbiome atlas model msp_0962, a genome-scale metabolic model of unclassified Anaerotruncus (metagenomic species pangenome msp_0962). It holds 11 reactions.
The model file names no subsystems; reactions are grouped by the subsystem or pathway that their identifiers have in BiGG, VMH, KEGG or MetaCyc, so a group may be only a fragment of its pathway.

1. 1-Deoxy-D-xylulose-5-phosphate pyruvate-lyase (carboxylating), EC 2.2.1.7
   Pyruvate + H+ + Glyceraldehyde3-phosphate -> CO2 + 1-deoxy-D-xylulose5-phosphate  (cytosol)

2. L-cysteine:[ThiI] sulfurtransferase, EC 2.8.1.7
   L-Cysteine + C15811 <-> L-Alanine + C15812  (cytosol)

3. Thiamin diphosphate phosphohydrolase, EC 3.6.1.15
   H2O + TPP -> Phosphate + H+ + Thiamine phosphate  (cytosol)

4. thiamin phosphatase, extracellular, EC 3.1.3.-, 3.1.3.2
   H2O + Thiamine phosphate -> Phosphate + H+ + Thiamin  (cytosol)

5. ATP:thiamin pyrophosphotransferase, EC 2.7.6.2
   ATP + Thiamin -> AMP + TPP  (cytosol)

6. ATP:thiamin pyrophosphotransferase, EC 2.7.4.15, 2.7.6.2
   ATP + TPP <-> ADP + Thiamin triphosphate  (cytosol)

7. Thiamin hydrolase, EC 3.5.99.2
   H2O + Thiamin -> H+ + Toxopyrimidine + 4-Methyl-5--2-hydroxyethyl-thiazole  (cytosol)

8. ATP:4-amino-5-hydroxymethyl-2-methylpyrimidine 5-phosphotransferase, EC 2.7.1.49
   ATP + Toxopyrimidine -> ADP + 4-Amino-5-phosphomethyl-2-methylpyrimidine  (cytosol)

9. ATP:4-amino-2-methyl-5-phosphomethylpyrimidine phosphotransferase, EC 2.7.4.7
   ATP + 4-Amino-5-phosphomethyl-2-methylpyrimidine <-> ADP + 4-Amino-2-methyl-5-diphosphomethylpyrimidine  (cytosol)

10. 2-Methyl-4-amino-5-hydroxymethylpyrimidine-diphosphate:4-methyl-5-, EC 2.5.1.3
   H+ + 4-Methyl-5--2-phosphoethyl-thiazole + 4-Amino-2-methyl-5-diphosphomethylpyrimidine <-> PPi + Thiamine phosphate  (cytosol)

11. ATP:4-methyl-5-(2-hydroxyethyl)-thiazole 2-phosphotransferase, EC 2.7.1.50
   ATP + 4-Methyl-5--2-hydroxyethyl-thiazole -> ADP + 4-Methyl-5--2-phosphoethyl-thiazole  (cytosol)